UDP-alpha-D-glucuronate biosynthesis in Pseudoalteromonas caenipelagi

Class: Nucleotide-sugar biosynthesis. Proteins placed by automatic annotation (unreviewed entries).

Sub-pathway: UDP-alpha-D-glucuronate from UDP-alpha-D-glucose
Step 1 of 1: UDP-glucose 6-dehydrogenase (EC 1.1.1.22). Genes: HG263_14730 (A0A849VG67)
  UDP-alpha-D-glucose + 2 NAD(+) + H2O = UDP-alpha-D-glucuronate + 2 NADH + 3 H(+) [RHEA:23596]
